Aminobenzoate degradation - Thermococcus kodakarensis
KEGG pathway tko00627
Organism: Thermococcus kodakarensis (Prokaryotes > Archaea > Methanobacteriota > Thermococcus)
The steps and any description are KEGG's general ones. This genome's genes are matched to them by orthology.
Class: Metabolism > Xenobiotics biodegradation and metabolism

Reactions
- Benzoyl phosphate => Benzoate. Benzoyl phosphate + H2O <=> Benzoate + Orthophosphate (R01421, EC 3.6.1.7). Catalysed by acylphosphatase: TK2031.
- Phenol => 4-Hydroxybenzoate. 4-Hydroxybenzoate <=> Phenol + CO2 (R01238, EC 4.1.1.61). Catalysed by flavin prenyltransferase: TK0509.
